3-deoxy-D-manno-octulosonate biosynthesis in Salipiger bermudensis HTCC2601

Class: Carbohydrate biosynthesis. Proteins placed by automatic annotation (unreviewed entries).

Sub-pathway: 3-deoxy-D-manno-octulosonate from D-ribulose 5-phosphate
Step 2 of 3: 3-deoxy-8-phosphooctulonate synthase (EC 2.5.1.55). Genes: R2601_15135 (Q0FMQ6)
  D-arabinose 5-phosphate + phosphoenolpyruvate + H2O = 3-deoxy-alpha-D-manno-2-octulosonate-8-phosphate + phosphate [RHEA:14053]
